Organism: Oryza sativa ssp. japonica
Source: MapMan bin assignment (PLAZA 5.0)

Genes assigned to this bin (1):
- LOC4349401 (uncharacterized LOC4349401)

MapMan bin: Protein modification > phosphorylation > protein kinase (CDC7)
Identifier: 18.4.10
Parent bin: Protein modification > phosphorylation
